Organism: Bartonella quintana Toulouse, genome GCF_000046685.1 (Alphaproteobacteria); 6 of 8 orthologous groups of one pathway present.

- Zwf, Glucose-6-phosphate dehydrogenase (COG0364; EC 1.1.1.49): BQ_RS01455 (WP_011179092.1, 491 aa)
  D-glucose 6-phosphate + NADP(+) = 6-phospho-D-glucono-1,5-lactone + NADPH + H(+)
- Pgl, 6-phosphogluconolactonase (COG0363; EC 3.1.1.31): BQ_RS01460 (WP_011179093.1, 255 aa)
  6-phospho-D-glucono-1,5-lactone + H2O = 6-phospho-D-gluconate + H(+)
- Rpe, Ribulose-5-phosphate 3-epimerase (COG0036; EC 5.1.3.1): BQ_RS03685 (WP_011179480.1, 224 aa)
  D-ribulose 5-phosphate = D-xylulose 5-phosphate
- RpiA, Ribose 5-phosphate isomerase A (COG0120; EC 5.3.1.6): BQ_RS03385 (WP_011179426.1, 234 aa)
  aldehydo-D-ribose 5-phosphate = D-ribulose 5-phosphate
- TktA, Transketolase (COG0021; EC 2.2.1.1): BQ_RS05975 (WP_011179833.1, 668 aa)
  D-sedoheptulose 7-phosphate + D-glyceraldehyde 3-phosphate = aldehydo-D-ribose 5-phosphate + D-xylulose 5-phosphate
- TalB, Transaldolase (COG0176; EC 2.2.1.2): BQ_RS06115 (WP_011179857.1, 217 aa)
  D-sedoheptulose 7-phosphate + D-glyceraldehyde 3-phosphate = D-erythrose 4-phosphate + beta-D-fructose 6-phosphate
Not found in this genome: Gnd (COG0362), RpiB (COG0698)

Pathway or system: Pentose phosphate pathway.
